One subsystem of EMBL GEMs Catalinimonas alkaloidigena DSM 25186, a genome-scale metabolic model of Catalinimonas alkaloidigena DSM 25186: 9 reactions and 6 genes.
The model file names no subsystems; reactions are grouped by the subsystem or pathway that their identifiers have in BiGG, VMH, KEGG or MetaCyc, so a group may be only a fragment of its pathway.

- Agmatine + H2O => H+ + Ammonium + N-Carbamoylputrescine in the cytosol. Agmatine deaminase (EC 3.5.3.12), encoded by WP_089685858.1.
- 2 H+ + 2 H2O + N-Carbamoylputrescine => Bicarbonate + Ammonium + Putrescine in the cytosol. N-carbamoylputrescine amidohydrolase, encoded by WP_089685860.1.
- Allantoin + H2O => Allantoate + H+ in the cytosol. Allantoinase (EC 3.5.2.5), encoded by WP_089681310.1.
- CO2 + 5,10-Methylenetetrahydrofolate + NADH + Ammonium => Glycine + NAD+ + 5,6,7,8-Tetrahydrofolate in the cytosol. GLYCL 2 (EC 2.1.2.10), encoded by WP_089683770.1.
- CO2 + H2O <=> Carbonic acid in the cytosol. Carboxylic acid dissociation, encoded by WP_089683737.1.
- 2 H+ + Nitrate + 2 Reduced ferredoxin => H2O + Nitrite + 2 Oxidized ferredoxin in the cytosol. Ferredoxin-nitrate reductase (EC 1.7.7.2), encoded by WP_089686536.1.
- 3 Ubiquinol-8 [cytosol] + 2 H+ [periplasm] + Nitrite [periplasm] => 3 Ubiquinone-8 [cytosol] + 2 H2O [periplasm] + Ammonium [periplasm]. Nitrite Reductase (Ubiquinole-8, periplasm), no gene assigned.
- 3 Menaquinol 8 [cytosol] + 2 H+ [periplasm] + Nitrite [periplasm] => 3 Menaquinone 8 [cytosol] + 2 H2O [periplasm] + Ammonium [periplasm]. Nitrite Reductase (Menaquinole-8, periplasm), no gene assigned.
- 2 H+ + H2O + (-)-Ureidoglycolate => CO2 + Glyoxylate + 2 Ammonium in the cytosol. Ureidoglycolate hydrolase (EC 3.5.3.19), no gene assigned.

Subsystem: Nitrogen metabolism